One subsystem of EMBL GEMs Rhodospirillum rubrum ATCC 11170, a genome-scale metabolic model of Rhodospirillum rubrum ATCC 11170: 10 reactions and 9 genes.
The model file names no subsystems; reactions are grouped by the subsystem or pathway that their identifiers have in BiGG, VMH, KEGG or MetaCyc, so a group may be only a fragment of its pathway.

1. D-serine dehydrogenase
   NADP+ + D-Serine <=> 2-Aminomalonate semialdehyde + H+ + NADPH  (cytosol)
   Genes: YP_427214.1

2. L-serine dehydrogenase, EC 1.1.1.276
   NADP+ + L-Serine <=> 2-Aminomalonate semialdehyde + H+ + NADPH  (cytosol)
   Genes: YP_427214.1

3. Glycerate kinase, EC 2.7.1.31
   ATP + (R)-Glycerate => D-Glycerate 2-phosphate + ADP + H+  (cytosol)
   Genes: YP_427551.1

4. Phosphoglycerate dehydrogenase, EC 1.1.1.95
   3-Phospho-D-glycerate + NAD+ => 3-Phosphohydroxypyruvate + H+ + NADH  (cytosol)
   Genes: YP_427543.1

5. Phosphoserine transaminase, EC 2.6.1.52
   3-Phosphohydroxypyruvate + L-Glutamate => 2-Oxoglutarate + O-Phospho-L-serine  (cytosol)
   Genes: YP_426192.1

6. Phosphoserine phosphatase (L-serine), EC 3.1.3.3
   H2O + O-Phospho-L-serine => Phosphate + L-Serine  (cytosol)
   Genes: YP_425557.1

7. Glycine hydroxymethyltransferase, reversible, EC 2.1.2.1
   L-Serine + 5,6,7,8-Tetrahydrofolate <=> Glycine + H2O + 5,10-Methylenetetrahydrofolate  (cytosol)
   Genes: YP_426230.1 or YP_426914.1

8. Glycine C-acetyltransferase, EC 2.3.1.37
   Acetyl-CoA + Glycine <=> L-2-Amino-3-oxobutanoate + CoA  (cytosol)

9. L-serine deaminase, EC 4.3.1.19
   L-Serine => Ammonium + Pyruvate  (cytosol)
   Genes: YP_427961.1

10. Sarcosine oxidase, EC 1.5.3.1
   H2O + O2 + Sarcosine => Formaldehyde + Glycine + Hydrogen peroxide  (cytosol)
   Genes: YP_427157.1

Genes: YP_427214.1, YP_426230.1, YP_426914.1, YP_427551.1, YP_427543.1, YP_426192.1, YP_425557.1, YP_427157.1, YP_427961.1

Subsystem: Glycine and Serine Metabolism